Organism: Megasphaera elsdenii DSM 20460
Category: Metabolite Pathway / Metabolic
Propagated by homology from SMP0002091

Proteins:
Oxidoreductase; Glycerol dehydrogenase

Genes in the diagram:
MELS_1660, MELS_0338

Compounds and other labels in the diagram:
(S)-Propane-1,2-diol; Hydrogen Ion; Hydroxyacetone; L-Threonine; NAD; NADH; NADP; NADPH; Pyruvaldehyde

Summary:
Methylglyoxal, also known as pyruvaldehyde, is a cytotoxic compound derived from pyruvic acid. In E. coli, there are at least eight pathways that are responsible for the detoxification of methylglyoxal. The first reaction in this pathway is the reversible reduction of pyruvaldehyde to hydroxyacetone, along with the cofactor NADPH, catalyzed by an uncharacterized protein encoded by the yghZ gene, now known to be L-glyceraldehyde 3-phosphate reductase. Following this, hydroxyacetone is oxidized into (S)-propane-1,2-diol by the glycerol dehydrogenase enzyme, using NAD as a cofactor. Finally, (S)-propane-1,2-diol is transported into the periplasmic space.

Pathway: Methylglyoxal Degradation III (SMP0530938)